One subsystem of Gut microbiome atlas model msp_0316, a genome-scale metabolic model of unclassified Parabacteroides (metagenomic species pangenome msp_0316): 3 reactions.
The model file names no subsystems; reactions are grouped by the subsystem or pathway that their identifiers have in BiGG, VMH, KEGG or MetaCyc, so a group may be only a fragment of its pathway.

reaction | equation | compartment | EC | gene rule | PMID
Aldehyde:NAD+ oxidoreductase | H2O + NAD + Perillaldehyde → NADH + 2 H+ + Perillic acid | cytosol | 1.2.1.3 | - | -
cis-2-Methyl-5-isopropylhexa-2,5-dienoyl-CoA hydro-lyase | H2O + cis-2-Methyl-5-isopropylhexa-2,5-dienoyl-CoA ⇌ 3-Hydroxy-2,6-dimethyl-5-methylene-heptanoyl-CoA | cytosol | 4.2.1.17 | - | -
trans-2-Methyl-5-isopropylhexa-2,5-dienoyl-CoA hydro-lyase | H2O + trans-2-Methyl-5-isopropylhexa-2,5-dienoyl-CoA ⇌ 3-Hydroxy-2,6-dimethyl-5-methylene-heptanoyl-CoA | cytosol | 4.2.1.17 | - | -

Subsystem: Limonene and pinene degradation